Pathway: Glycine, serine and threonine metabolism - Streptococcus constellatus subsp. pharyngis C232
KEGG pathway scon00260
Organism: Streptococcus constellatus subsp. pharyngis C232 (Prokaryotes > Bacteria > Bacilli > Streptococcus)
Projected from a reference pathway through KEGG orthologs, so not all of it need apply to this organism.
Class: Metabolism > Amino acid metabolism

[Threonine biosynthesis, aspartate => homoserine => threonine (module M00018, complete in this genome)]
Step 1: L-Aspartate => 4-Phospho-L-aspartate. ATP + L-Aspartate <=> ADP + 4-Phospho-L-aspartate (R00480, EC 2.7.2.4). Catalysed by aspartate kinase: lysC (SCRE_0293).
Step 2: 4-Phospho-L-aspartate => L-Aspartate 4-semialdehyde. L-Aspartate 4-semialdehyde + Orthophosphate + NADP+ <=> 4-Phospho-L-aspartate + NADPH + H+ (R02291, EC 1.2.1.11). Catalysed by aspartate-semialdehyde dehydrogenase: asd (SCRE_0734).
Step 3: L-Aspartate 4-semialdehyde <=> L-Homoserine. L-Homoserine + NAD+ <=> L-Aspartate 4-semialdehyde + NADH + H+ (R01773, EC 1.1.1.3). Catalysed by homoserine dehydrogenase: hom (SCRE_0752). Alternatively: L-Homoserine + NADP+ <=> L-Aspartate 4-semialdehyde + NADPH + H+ (R01775, EC 1.1.1.3). Catalysed by homoserine dehydrogenase: hom.
Step 4: L-Homoserine => O-Phospho-L-homoserine. ATP + L-Homoserine <=> ADP + O-Phospho-L-homoserine (R01771, EC 2.7.1.39). Catalysed by homoserine kinase: thrB (SCRE_0753).
Step 5: O-Phospho-L-homoserine => L-Threonine. O-Phospho-L-homoserine + H2O <=> L-Threonine + Orthophosphate (R01466, EC 4.2.3.1). Catalysed by threonine synthase: thrC (SCRE_0109).

[Further reactions]
* Glycine <=> L-Serine. 5,10-Methylenetetrahydrofolate + Glycine + H2O <=> Tetrahydrofolate + L-Serine (R00945, EC 2.1.2.1). Catalysed by glycine hydroxymethyltransferase: glyA (SCRE_0845).
* L-Serine => Pyruvate. L-Serine <=> Pyruvate + Ammonia (R00220, EC 4.3.1.17). Catalysed by L-serine dehydratase: sdaB (SCRE_1871), sdaA (SCRE_1872).
* O-Phospho-L-serine => L-Serine. O-Phospho-L-serine + H2O <=> L-Serine + Orthophosphate (R00582, EC 3.1.3.3). Catalysed by phosphoserine phosphatase: serB (SCRE_1037).
* Dihydrolipoylprotein => Lipoylprotein. Dihydrolipoylprotein + NAD+ <=> Lipoylprotein + NADH + H+ (R03815, EC 1.8.1.4). Catalysed by dihydrolipoyl dehydrogenase: acoL (SCRE_0864).
* L-2,4-Diaminobutanoate => 1,3-Diaminopropane. L-2,4-Diaminobutanoate <=> 1,3-Diaminopropane + CO2 (R07650, EC 4.1.1.86). Catalysed by L-2,4-diaminobutyrate decarboxylase: gadA (SCRE_1113).
* L-Allothreonine => L-2-Amino-3-oxobutanoic acid. L-Allothreonine + NADP+ <=> L-2-Amino-3-oxobutanoic acid + NADPH + H+ (R10851, EC 1.1.1.381). Catalysed by 3-hydroxy acid dehydrogenase / malonic semialdehyde reductase: SCRE_1481.
* L-Serine <=> D-Serine (R00589, EC 5.1.1.10). Catalysed by amino-acid racemase: SCRE_0061.
* D-Glycerate => 2-Phospho-D-glycerate. D-Glycerate + ATP <=> 2-Phospho-D-glycerate + ADP (R08572, EC 2.7.1.165). Catalysed by glycerate 2-kinase: SCRE_1036.
* 2-Phospho-D-glycerate <=> 3-Phospho-D-glycerate (R01518, EC 5.4.2.11). Catalysed by 2,3-bisphosphoglycerate-dependent phosphoglycerate mutase: SCRE_0686, gpmA (SCRE_1404).

[Modules complete in this genome]
* Threonine biosynthesis, aspartate => homoserine => threonine (M00018)
